Coenzyme A biosynthesis in Propionibacterium freudenreichii subsp. shermanii CIRM-BIA1

Class: Cofactor biosynthesis. Proteins placed by automatic annotation (unreviewed entries).

Sub-pathway: CoA from (R)-pantothenate
Step 1 of 5: pantothenate kinase (EC 2.7.1.33). Genes: coaA (PFREUD_06270, D7GJ85)
  (R)-pantothenate + ATP = (R)-4'-phosphopantothenate + ADP + H(+) [RHEA:16373]
Step 3 of 5: phosphopantothenoylcysteine decarboxylase (EC 4.1.1.36); phosphopantothenate--cysteine ligase (CTP) (EC 6.3.2.5). Genes: coaBC (PFREUD_01140, D7GHQ4)
  N-[(R)-4-phosphopantothenoyl]-L-cysteine + H(+) = (R)-4'-phosphopantetheine + CO2 [RHEA:16793]
  (R)-4'-phosphopantothenate + L-cysteine + CTP = N-[(R)-4-phosphopantothenoyl]-L-cysteine + CMP + diphosphate + H(+) [RHEA:19397]
Step 4 of 5: pantetheine-phosphate adenylyltransferase (EC 2.7.7.3). Genes: coaD (PFREUD_14480, D7GEI6)
  (R)-4'-phosphopantetheine + ATP + H(+) = 3'-dephospho-CoA + diphosphate [RHEA:19801]
Step 5 of 5: dephospho-CoA kinase (EC 2.7.1.24). Genes: coaE (PFREUD_15310, D7GER9)
  3'-dephospho-CoA + ATP = ADP + CoA + H(+) [RHEA:18245]
